Organism: Microvirgula aerodenitrificans BE2.4, genome GCF_003051865.1 (Betaproteobacteria); 11 of 16 orthologous groups of one pathway present.

- RsmA, 16S rRNA A1518 and A1519 N6-dimethyltransferase RsmA/KsgA/DIM1 (COG0030; EC 2.1.1.182): DAI18_RS06445 (WP_028498695.1, 265 aa)
- RsmB, 16S rRNA C967 or C1407 C5-methylase, RsmB/RsmF family (COG0144; EC 2.1.1.176): DAI18_RS05685 (WP_028498567.1, 412 aa), DAI18_RS09610 (WP_051529014.1, 444 aa)
- RsmD, 16S rRNA G966 N2-methylase RsmD (COG0742; EC 2.1.1.171): DAI18_RS05075 (WP_028498457.1, 182 aa)
- RsmE, 16S rRNA U1498 N3-methylase RsmE (COG1385; EC 2.1.1.193): DAI18_RS06545 (WP_107888966.1, 242 aa)
- RsmG, 16S rRNA G527 N7-methylase RsmG (COG0357; EC 2.1.1.170): DAI18_RS08190 (WP_028499249.1, 207 aa)
- RmsH, 16S rRNA C1402 N4-methylase RsmH (COG0275; EC 2.1.1.199): DAI18_RS05245 (WP_028498493.1, 317 aa)
- RsmI, 16S rRNA C1402 (ribose-2'-O) methylase RsmI (COG0313; EC 2.1.1.198): DAI18_RS09715 (WP_028500096.1, 238 aa), DAI18_RS20055 (WP_234413031.1, 294 aa)
- RimM, 16S rRNA maturation factor RimM (COG0806): DAI18_RS04575 (WP_199489712.1, 168 aa)
- RsuA, 16S rRNA U516 or 23S rRNA U2605 pseudouridylate synthase RsuA (COG1187; EC 5.4.99.19): DAI18_RS04520 (WP_107888826.1, 216 aa), DAI18_RS06225 (WP_107888949.1, 235 aa), DAI18_RS07460 (WP_036386099.1, 247 aa), DAI18_RS08705 (WP_107889195.1, 244 aa), DAI18_RS19720 (WP_107889550.1, 831 aa)
- YbeY, 16S rRNA maturation RNase YbeY (COG0319): DAI18_RS04770 (WP_028498160.1, 165 aa)
- RlmE, 16S rRNA U1369 methylase RlmE/FtsJ (COG0293): DAI18_RS04635 (WP_107888833.1, 205 aa)
Not found in this genome: RsmC (COG2813), IMP4 (COG2136), Nop10 (COG2260), Tsr3 (COG2042), GAR1 (COG3277)

Pathway or system: 16S rRNA modification.
